FMN biosynthesis in Irena cyanogastra

Class: Cofactor biosynthesis. Proteins placed by automatic annotation (unreviewed entries).

Sub-pathway: FMN from riboflavin (ATP route)
Step 1 of 1: riboflavin kinase (EC 2.7.1.26). Genes: Rfk (IRECYA_R03883, A0A7K9QEX8)
  riboflavin + ATP = FMN + ADP + H(+) [RHEA:14357]
